Pathway: Autophagy - yeast - Malassezia japonica
KEGG pathway mjp04138
Organism: Malassezia japonica (Eukaryotes > Fungi > Basidiomycetes > Malasseziomycetes)
The steps and any description are KEGG's general ones. This genome's genes are matched to them by orthology.
Only part of this genome's gene assignments is listed here.
Class: Cellular Processes > Transport and catabolism

Interactions and regulation (reference wiring, genes placed by orthology)
- LST8 binds TOR1.
- tmk2 inhibits PKA1 by phosphorylation.
- VPS34 activates 1-Phosphatidyl-D-myo-inositol by phosphorylation.

Genes
- VPS34 (85225954): phosphatidylinositol 3-kinase [K00914; EC 2.7.1.137]
- MJAP1_001535 (85225184): translation initiation factor 2 subunit 1 [K03237]
- PKA1 (85227681): protein kinase A [K04345; EC 2.7.11.11]
- PPH1 (85226845): serine/threonine-protein phosphatase 2A catalytic subunit [K04382; EC 3.1.3.16]
- tmk2 (85225112): mitogen-activated protein kinase 7 [K04464; EC 2.7.11.24]
- arc1 (85225125): actin related protein 2/3 complex, subunit 1A/1B [K05757]
- MJAP1_000789 (85224438): negative regulator of the PHO system [K06655; EC 2.7.11.22]
- TOR1 (85227864): serine/threonine-protein kinase mTOR [K07203; EC 2.7.11.1]
- GTP14 (85226368): Ras-related protein Rab-7A [K07897; EC 3.6.5.2]
- LST8 (85227981): target of rapamycin complex subunit LST8 [K08266]
- YKT6 (85223770): synaptobrevin homolog YKT6 [K08516]
- ARP3 (85225545): actin-related protein 3 [K18584]
- VPS11 (85226358): vacuolar protein sorting-associated protein 11 [K20179]
- vps16 (85224612): vacuolar protein sorting-associated protein 16 [K20180]
- VPS33 (85224242): vacuolar protein sorting-associated protein 33A [K20182]
- VPS41 (85227817): vacuolar protein sorting-associated protein 41 [K20184]
